One subsystem of EMBL GEMs Bosea robiniae DSM 26672, a genome-scale metabolic model of Bosea robiniae DSM 26672: 11 reactions and 10 genes.
The model file names no subsystems; reactions are grouped by the subsystem or pathway that their identifiers have in BiGG, VMH, KEGG or MetaCyc, so a group may be only a fragment of its pathway.

1. 3-deoxy -D-manno-octulosonic -acid 8-phosphate synthase, EC 2.5.1.55
   D-Arabinose 5-phosphate + H2O + Phosphoenolpyruvate -> 3-Deoxy-D-manno-octulosonate 8-phosphate + Phosphate  (cytosol)
   Genes: WP_091861037.1

2. 3-deoxy-manno-octulosonate-8-phosphatase, EC 3.1.3.45
   H2O + 3-Deoxy-D-manno-octulosonate 8-phosphate -> 3-Deoxy-D-manno-2-octulosonate + Phosphate  (cytosol)

3. 3-deoxy-manno-octulosonate cytidylyltransferase, EC 2.7.7.38
   CTP + 3-Deoxy-D-manno-2-octulosonate -> CMP-3-deoxy-D-manno-octulosonate + Diphosphate  (cytosol)
   Genes: WP_061965643.1

4. 3-deoxy-D-manno-octulosonic acid transferase, EC 2.4.99.12
   CMP-3-deoxy-D-manno-octulosonate + 2,3,2'3'-Tetrakis(beta-hydroxymyristoyl)-D-glucosaminyl-1,6-beta-D-glucosamine 1,4'-bisphosphate -> CMP + H+ + KDO-lipid IV(A)  (cytosol)
   Genes: WP_091855914.1

5. 3-deoxy-D-manno-octulosonic acid transferase, EC 2.4.99.13
   CMP-3-deoxy-D-manno-octulosonate + KDO-lipid IV(A) -> CMP + H+ + KDO(2)-lipid IV(A)  (cytosol)
   Genes: WP_091855914.1

6. UDP-N-acetylglucosamine acyltransferase, EC 2.3.1.129
   (R)-3-Hydroxytetradecanoyl-[acyl-carrier protein] + UDP-N-acetyl-D-glucosamine <-> Acyl carrier protein + UDP-3-O-(3-hydroxytetradecanoyl)-N-acetylglucosamine  (cytosol)
   Genes: WP_091859728.1 or (WP_061968116.1 and WP_091859728.1)

7. UDP-3-O-acetylglucosamine deacetylase, EC 3.5.1.108
   H2O + UDP-3-O-(3-hydroxytetradecanoyl)-N-acetylglucosamine -> Acetate + UDP-3-O-(3-hydroxytetradecanoyl)-D-glucosamine  (cytosol)
   Genes: WP_061966786.1

8. UDP-3-O-(3-hydroxymyristoyl)glucosamine acyltransferase, EC 2.3.1.191
   (R)-3-Hydroxytetradecanoyl-[acyl-carrier protein] + UDP-3-O-(3-hydroxytetradecanoyl)-D-glucosamine -> Acyl carrier protein + H+ + UDP-2,3-bis(3-hydroxytetradecanoyl)glucosamine  (cytosol)
   Genes: WP_091859725.1

9. Lipid A disaccaride synthase, EC 2.4.1.182
   2,3-Bis(3-hydroxytetradecanoyl)-beta-D-glucosaminyl 1-phosphate + UDP-2,3-bis(3-hydroxytetradecanoyl)glucosamine -> H+ + Lipid A Disaccharide + UDP  (cytosol)
   Genes: WP_091859150.1

10. Tetraacyldisaccharide 4'kinase, EC 2.7.1.130
   ATP + Lipid A Disaccharide -> ADP + H+ + 2,3,2'3'-Tetrakis(beta-hydroxymyristoyl)-D-glucosaminyl-1,6-beta-D-glucosamine 1,4'-bisphosphate  (cytosol)
   Genes: WP_091855915.1

11. UDP-sugar hydrolase, EC 3.6.1.54
   H2O + UDP-2,3-bis(3-hydroxytetradecanoyl)glucosamine -> 2 H+ + 2,3-Bis(3-hydroxytetradecanoyl)-beta-D-glucosaminyl 1-phosphate + UMP  (cytosol)
   Genes: WP_091856510.1

Subsystem: Lipopolysaccharide Biosynthesis / Recycling